Pathway: Cyanoamino acid metabolism - Candidatus Accumulibacter phosphatis
KEGG pathway app00460
Organism: Candidatus Accumulibacter phosphatis (Prokaryotes > Bacteria > Betaproteobacteria > Accumulibacter)
The steps and any description are KEGG's general ones. This genome's genes are matched to them by orthology.
Class: Metabolism > Metabolism of other amino acids

[Reactions]
  3-Cyano-L-alanine => gamma-Glutamyl-beta-cyanoalanine. 3-Cyano-L-alanine + L-Glutamate <=> gamma-Glutamyl-beta-cyanoalanine + H2O (R03970, EC 2.3.2.2). Catalysed by gamma-glutamyltranspeptidase / glutathione hydrolase: CAP2UW1_0230, CAP2UW1_1179.
  3-Aminopropiononitrile => gamma-Glutamyl-beta-aminopropiononitrile. 3-Aminopropiononitrile + L-Glutamate <=> gamma-Glutamyl-beta-aminopropiononitrile + H2O (R03971, EC 2.3.2.2). Catalysed by gamma-glutamyltranspeptidase / glutathione hydrolase: CAP2UW1_0230, CAP2UW1_1179.
  Glycine <=> L-Serine. 5,10-Methylenetetrahydrofolate + Glycine + H2O <=> Tetrahydrofolate + L-Serine (R00945, EC 2.1.2.1). Catalysed by glycine hydroxymethyltransferase: CAP2UW1_1498.

[Compounds on the reference map, across all species]
Ammonia; Glycine; L-Aspartate; L-Serine; L-Phenylalanine; L-Tyrosine; L-Cysteine; L-Asparagine; L-Valine; Glutamate; L-Isoleucine; Formamide; Mandelonitrile; Prunasin; Hydrogen cyanide; Alanine; Linamarin; 3-Cyano-L-alanine; Acetone cyanohydrin; N-Hydroxy-L-tyrosine; (E)-2-Methylpropanal oxime; (S)-4-Hydroxymandelonitrile; (E)-4-Hydroxyphenylacetaldoxime; Dhurrin; 3-Aminopropiononitrile; gamma-Glutamyl-beta-cyanoalanine; alpha-Aminopropiononitrile; gamma-Amino-gamma-cyanobutanoate; gamma-Glutamyl-beta-aminopropiononitrile; Amygdalin; Lotaustralin; N,N-Dihydroxy-L-tyrosine; Phenylacetonitrile; (Z)-Phenylacetaldehyde oxime; (2R)-2-Hydroxy-2-methylbutanenitrile; (E)-2-Methylbutanal oxime; N-Hydroxy-L-phenylalanine; (E)-Phenylacetaldoxime; N,N-Dihydroxy-L-phenylalanine; N-Hydroxy-L-isoleucine; N,N-Dihydroxy-L-isoleucine; (Z)-2-Methylbutanal oxime; N-Hydroxy-L-valine; N,N-Dihydroxy-L-valine; (Z)-2-Methylpropanal oxime

[Related pathways]
  Alanine, aspartate and glutamate metabolism; Glycine, serine and threonine metabolism; Cysteine and methionine metabolism; Valine, leucine and isoleucine biosynthesis; Tyrosine metabolism; Phenylalanine metabolism; beta-Alanine metabolism; Selenocompound metabolism; D-Amino acid metabolism; Glutathione metabolism; Nitrogen metabolism
